Vesicle trafficking > post-Golgi trafficking > vesicle tethering > RAB5-RAB7-dependent pathway
Dioscorea dumetorum, MapMan bin assignment (PLAZA 5.0)

Identifier: 22.3.4.5
Parent bin: Vesicle trafficking > post-Golgi trafficking > vesicle tethering
Child terms with annotated genes: Vesicle trafficking > post-Golgi trafficking > vesicle tethering > RAB5-RAB7-dependent pathway > small GTPase (RAB5) (6); Vesicle trafficking > post-Golgi trafficking > vesicle tethering > RAB5-RAB7-dependent pathway > RAB5 nucleotide exchange factor (VPS9) (4); Vesicle trafficking > post-Golgi trafficking > vesicle tethering > RAB5-RAB7-dependent pathway > RAB5 canonical effector (EREX) (2); Vesicle trafficking > post-Golgi trafficking > vesicle tethering > RAB5-RAB7-dependent pathway > RAB5 plant-specific effector (PUF2) (1); Vesicle trafficking > post-Golgi trafficking > vesicle tethering > RAB5-RAB7-dependent pathway > MON1-CCZ1 RAB7 nucleotide exchange factor complex (3)

Vesicle trafficking > post-Golgi trafficking > vesicle tethering > RAB5-RAB7-dependent pathway > small GTPase (RAB5) (6):
- DDU242G0020
- DDU368G0006
- DDU372G0007
- DDU407G0701
- DDU506G0218
- DDU689G0086

Vesicle trafficking > post-Golgi trafficking > vesicle tethering > RAB5-RAB7-dependent pathway > RAB5 nucleotide exchange factor (VPS9) (4):
- DDU272G0413
- DDU331G0010
- DDU701G0007
- DDU879G0005

Vesicle trafficking > post-Golgi trafficking > vesicle tethering > RAB5-RAB7-dependent pathway > RAB5 canonical effector (EREX) (2):
DDU525G0014, DDU775G0211

Vesicle trafficking > post-Golgi trafficking > vesicle tethering > RAB5-RAB7-dependent pathway > RAB5 plant-specific effector (PUF2) (1):
- DDU469G0173

Vesicle trafficking > post-Golgi trafficking > vesicle tethering > RAB5-RAB7-dependent pathway > MON1-CCZ1 RAB7 nucleotide exchange factor complex (3):
- DDU440G0030
- DDU256G0392
- DDU782G0014
